Mismatch repair - Dehalobacter restrictus
KEGG pathway drs03430
Organism: Dehalobacter restrictus (Prokaryotes > Bacteria > Clostridia > Dehalobacter)
The steps and any description are KEGG's general ones. This genome's genes are matched to them by orthology.
Class: Genetic Information Processing > Replication and repair

DNA mismatch repair (MMR) is a highly conserved biological pathway that plays a key role in maintaining genomic stability. MMR corrects DNA mismatches generated during DNA replication, thereby preventing mutations from becoming permanent in dividing cells. MMR also suppresses homologous recombination and was recently shown to play a role in DNA damage signaling. Defects in MMR are associated with genome-wide instability, predisposition to certain types of cancer including HNPCC, resistance to certain chemotherapeutic agents, and abnormalities in meiosis and sterility in mammalian systems. The Escherichia coli MMR pathway has been extensively studied and is well characterized. In E. coli, the mismatch-activated MutS-MutL-ATP complex licenses MutH to incise the nearest unmethylated GATC sequence. UvrD and an exonuclease generate a gap. This gap is filled by pol III and DNA ligase. The GATC sites are then methylated by Dam. Several human MMR proteins have been identified based on their homology to E. coli MMR proteins. These include human homologs of MutS and MutL. Although E. coli MutS and MutL proteins are homodimers, human MutS and MutL homologs are heterodimers. The role of hemimethylated dGATC sites as a signal for strand discrimination is not conserved from E. coli to human. Human MMR is presumed to be nick-directed in vivo, and is thought to discriminate daughter and template strands using a strand-specific nick.

Genes
  DEHRE_07385: DNA mismatch repair protein MutS [K03555]
  DEHRE_01720: hypothetical protein [K07456]
  DEHRE_07400: DNA mismatch repair protein MutL [K03572]
  DEHRE_03475: helicase [K03657; EC 5.6.2.4]
  DEHRE_10930: ATP-dependent DNA helicase PcrA [K03657; EC 5.6.2.4]
  DEHRE_06655: exodeoxyribonuclease VII large subunit [K03601; EC 3.1.11.6]
  DEHRE_06660: exodeoxyribonuclease VII [K03602; EC 3.1.11.6]
  DEHRE_08675: single-stranded DNA exonuclease RecJ [K07462; EC 3.1.-.-]
  DEHRE_14685: single-stranded DNA-binding protein [K03111]
  dnaE (DEHRE_09090): DNA polymerase III subunit alpha [K02337; EC 2.7.7.7]
  DEHRE_05570: DNA polymerase III subunit alpha [K03763; EC 2.7.7.7]
  DEHRE_00010: DNA polymerase III subunit beta [K02338; EC 2.7.7.7]
  DEHRE_00620: DNA polymerase III subunit gamma/tau [K02343; EC 2.7.7.7]
  DEHRE_02980: DNA polymerase III subunit delta [K02340; EC 2.7.7.7]
  DEHRE_00650: DNA-directed DNA polymerase [K02341; EC 2.7.7.7]
  DEHRE_04595: DNA methyltransferase [K06223; EC 2.1.1.72]
